# RNA processing > organelle machinery > RNA modification > C-to-U RNA editing > PPR-type RNA editing factor activities > RNA editing factor (MEF8-group)

Organism: Cucumis sativus
Source: MapMan bin assignment (MapMan store resource 536)

Genes assigned to this bin (1):
- csav3_1g044660

Identifier: 16.6.2.2.4.6
Parent bin: RNA processing > organelle machinery > RNA modification > C-to-U RNA editing > PPR-type RNA editing factor activities
